Secologanin and strictosidine biosynthesis

Organism: Phyllostachys edulis
Source: Plant Reactome R-PED-1119438; GO: terpenoid biosynthetic process (GO:0016114)

Inferred computationally, by protein orthology, from the curated rice pathway; names of forms and residue numbers follow that pathway's proteins.

Part of: Secondary metabolism

Steps in order:

Step 1. Aromatic-L-amino-acid decarboxylase
Inputs: L-Trp
Outputs: CO2 + tryptamine
Takes place in: cytosol
Catalyst: Homologues of Tryptophan decarboxylase (LOC_OS08G04560.1), aromatic-L-amino-acid decarboxylase activity (EC 4.1.1.28)
Where:
  L-Trp = L-tryptophan zwitterion
  Homologues of Tryptophan decarboxylase (LOC_OS08G04560.1) = any of PH01001395G0350, PH01001716G0420, PH01003589G0180, PH01000462G0820
Next: step 2
Leads on, in another pathway, to: tryptamine+H2O+O2->ammonia+indole acetaldehyde+H2O2 (in IAA biosynthesis I); tryptamine+O2+NADPH->N-hydroxyl-tryptamine+H2O+NADP+ (in IAA biosynthesis I); tryptamine+NAD(P)H+H++O2->serotonin+NAD(P)++H2 (in Hydroxycinnamic acid serotonin amides biosynthesis)

Step 2. Strictosidine synthase
Inputs: tryptamine + secologanin
Outputs: strictosidine + H2O
Takes place in: cytosol
Catalyst: strictosidine synthase, strictosidine synthase activity (EC 3.5.99.13)
Where:
  strictosidine = 3alpha(S)-strictosidine
  strictosidine synthase = any of Homologues of strictosidine synthase (LOC_OS09G20810.1), Homologues of strictosidine synthase (LOC_OS11G04660.1), Homologues of strictosidine synthase (LOC_OS09G20700.1), PH01000816G0650, Homologues of strictosidine synthase (LOC_OS07G42250.1)
  Homologues of strictosidine synthase (LOC_OS09G20810.1) = any of PH01004640G0030, PH01005485G0120, PH01003825G0020
  Homologues of strictosidine synthase (LOC_OS11G04660.1) = any of PH01000712G0460, PH01000999G0230
  Homologues of strictosidine synthase (LOC_OS09G20700.1) = any of PH01009069G0010, PH01002698G0220
  Homologues of strictosidine synthase (LOC_OS07G42250.1) = any of PH01000666G0920, PH01000360G1130, PH01003839G0110

Genes (15): PH01000360G1130, PH01000462G0820, PH01000666G0920, PH01000712G0460, PH01000816G0650, PH01000999G0230, PH01001395G0350, PH01001716G0420, PH01002698G0220, PH01003589G0180, PH01003825G0020, PH01003839G0110, PH01004640G0030, PH01005485G0120, PH01009069G0010